Organism: Homo sapiens
Evidence: text mining, prediction, high-throughput screens or automatic expansion of pathway diagrams; not curated as such by hand

Text-mined or predicted regulation:
Transcription factors without a cited paper, each regulates transcription of [this gene product]: CEBPA, CTCF, E2F1, E2F4, EGR1, ETS1, FOXA1, FOXP1, RUNX1, SOX2, STAT1, TFAP2C [PAZAR, DoRothEA confidence D]; GLYR1, ZNF83 [ReMap, DoRothEA confidence D]; KMT2A [ARACNe-GTEx, ReMap, DoRothEA confidence C]

Target: PHIP
Identifier: Q8WWQ0
Protein name: PH-interacting protein